Protein modification > phosphorylation > protein serine/threonine phosphatase superfamily > PPM/PP2C Mn/Mg-dependent phosphatase families > clade E phosphatase
Eucalyptus grandis, MapMan bin assignment (PLAZA 5.0)

Identifier: 18.4.25.2.5
Parent bin: Protein modification > phosphorylation > protein serine/threonine phosphatase superfamily > PPM/PP2C Mn/Mg-dependent phosphatase families

Genes assigned to this bin (8):
LOC104414640, LOC104424874, LOC104426840, LOC104434803, LOC104436286, LOC104449060, LOC104456300, LOC104456946
